Chromatin organisation > post-translational histone modification > histone lysine methylation > JmjC group histone demethylase activities > histone demethylase (PKDM12)
Punica granatum, MapMan bin assignment (PLAZA 5.0)

Identifier: 12.3.3.8.8
Parent bin: Chromatin organisation > post-translational histone modification > histone lysine methylation > JmjC group histone demethylase activities

Genes assigned to this bin (1):
- PGR119G1205
